3,4-dihydroxybenzoate biosynthesis in Aspergillus homomorphus CBS 101889

Class: Aromatic compound metabolism. Proteins placed by automatic annotation (unreviewed entries).

Sub-pathway: 3,4-dihydroxybenzoate from 3-dehydroquinate
Step 1 of 2: 3-dehydroquinate dehydratase (EC 4.2.1.10). Genes: qutE (BO97DRAFT_444644, A0A395HSV7)
  3-dehydroquinate = 3-dehydroshikimate + H2O [RHEA:21096]
